MapMan bin: Protein homeostasis > ubiquitin-proteasome system > N-degron pathways > Pro/N-degron pathway > GID ubiquitination complex > ubiquitin ligase component GID2
Species: Arabidopsis thaliana
Database: MapMan bin assignment (MapMan store resource 532)
Identifier: 19.2.1.3.1.2
Parent bin: Protein homeostasis > ubiquitin-proteasome system > N-degron pathways > Pro/N-degron pathway > GID ubiquitination complex

Genes assigned to this bin (3):
- AT2G22690 (zinc ion binding protein)
- AT4G37880 (LisH/CRA/RING-U-box domains-containing protein)
- AT5G09630 (LisH/CRA/RING-U-box domains-containing protein)
